EMBL GEMs Desulfitibacter alkalitolerans DSM 16504: Fatty acid activation
Organism: Desulfitibacter alkalitolerans DSM 16504
3 reactions and 1 gene.
The model file names no subsystems; reactions are grouped by the subsystem or pathway that their identifiers have in BiGG, VMH, KEGG or MetaCyc, so a group may be only a fragment of its pathway.

1. Fatty acid  CoA ligase  hexadecanoate (FACOAL160), EC 6.2.1.3
   ATP + CoA + Hexadecanoate (n-C16:0) => AMP + Palmitoyl-CoA (n-C16:0CoA) + Diphosphate  (cytosol)
   Genes: WP_028307811.1

2. Fatty acid  CoA ligase  hexadecenoate (FACOAL161)
   ATP + CoA + Hexadecenoate (n-C16:1) => AMP + Hexadecenoyl-CoA (n-C16:1CoA) + Diphosphate  (cytosol)
   Genes: WP_028307811.1

3. Fatty acid  CoA ligase  octadecenoate (FACOAL181)
   ATP + CoA + Octadecenoate (n-C18:1) => AMP + Octadecenoyl-CoA (n-C18:1CoA) + Diphosphate  (cytosol)
   Genes: WP_028307811.1